L-methionine biosynthesis via de novo pathway in Marinobacter vinifirmus

Class: Amino-acid biosynthesis. Proteins placed by automatic annotation (unreviewed entries).

Sub-pathway: L-homoserine from L-aspartate
Step 1 of 3: aspartate kinase (EC 2.7.2.4). Genes: B9Q17_05295 (A0A7Z1DSY4)
  L-aspartate + ATP = 4-phospho-L-aspartate + ADP [RHEA:23776]
Step 2 of 3: aspartate-semialdehyde dehydrogenase (EC 1.2.1.11). Genes: asd (B9Q17_03405, A0A7Z1IN63)
  L-aspartate 4-semialdehyde + phosphate + NADP(+) = 4-phospho-L-aspartate + NADPH + H(+) [RHEA:24284]
Step 3 of 3: homoserine dehydrogenase (EC 1.1.1.3). Genes: B9Q17_16350 (A0A7Z1DV66)
  L-homoserine + NAD(+) = L-aspartate 4-semialdehyde + NADH + H(+) [RHEA:15757]

Sub-pathway: O-succinyl-L-homoserine from L-homoserine
Step 1 of 1: homoserine O-succinyltransferase (EC 2.3.1.46). Genes: metXS (B9Q17_12435, A0A7Z1DTV6)
  L-homoserine + succinyl-CoA = O-succinyl-L-homoserine + CoA [RHEA:22008]

Sub-pathway: L-homocysteine from O-succinyl-L-homoserine
Step 1 of 1. Genes: metZ (B9Q17_03350, A0A7Z1IN44)
  O-succinyl-L-homoserine + hydrogen sulfide = L-homocysteine + succinate [RHEA:27826]

Sub-pathway: L-methionine from L-homocysteine (MetE route)
Step 1 of 1: 5-methyltetrahydropteroyltriglutamate--homocysteine S-methyltransferase (EC 2.1.1.14). Genes: metE (B9Q17_07160, A0A7Z1DT10)
  5-methyltetrahydropteroyltri-L-glutamate + L-homocysteine = tetrahydropteroyltri-L-glutamate + L-methionine [RHEA:21196]

Sub-pathway: L-methionine from L-homocysteine (MetH route)
Step 1 of 1: methionine synthase (EC 2.1.1.13). Genes: B9Q17_03235 (A0A259W3G2)
  (6S)-5-methyl-5,6,7,8-tetrahydrofolate + L-homocysteine = (6S)-5,6,7,8-tetrahydrofolate + L-methionine [RHEA:11172]
